Trehalose biosynthesis in Streptomyces venezuelae

Class: Glycan biosynthesis. Proteins placed by automatic annotation (unreviewed entries).

Member: trehalose-phosphatase (EC 3.1.3.12). Genes: otsB (DEJ47_17165, A0A5P2BDY3)
  alpha,alpha-trehalose 6-phosphate + H2O = alpha,alpha-trehalose + phosphate [RHEA:23420]
Other members. Genes: treZ (DEJ47_30145, A0A5P2BK98)
